FAM53C
Organism: Homo sapiens
Evidence: text mining, prediction, high-throughput screens or automatic expansion of pathway diagrams; not curated as such by hand
Identifier: Q9NYF3
Protein name: Protein FAM53C

Text-mined or predicted regulation:
1. RPS6KA1 (Ribosomal protein S6 kinase alpha-1) acts on FAM53C [NetworKIN; PMID 17570479]
2. Transcription factors without a cited paper, each regulates transcription of FAM53C: CXXC4, E2F1, FOXM1, HBP1, SP4, SRF, THAP11, ZFX [ReMap, DoRothEA confidence D]; E2F4 [PAZAR, ReMap, DoRothEA confidence B]; EGR1, ETS1, FOS, FOXA1, FOXP1, HNF4A, MITF, SPI1, STAT1, TFAP2C [PAZAR, DoRothEA confidence D]; EP300, JUN, SIX5, TAF1 [ENCODE-proximal]
3. Phosphorylation at Ser122 by RPS6KA1 [KEA; PMID 17570479]